Arachidonic acid metabolism in Macaca mulatta
Subsystem of 9544 (GEMsforTrophicLevels), a genome-scale metabolic model of Macaca mulatta. It holds 137 reactions and 91 genes.

reaction | equation | compartment | EC | gene rule | PMID
HMR_0931 | arachidonate + H+ + NADPH + O2 -> 7-HETE + H2O + NADP+ | cytosol | 1.14.14.1 | CYP19A1 or CYP2D6 or LOC678688 or CYP2S1 or CYP1B1 or CYP2C19 or CYP2J2 or LOC678691 or ENSMMUG00000018330 or CYP2B6 or CYP4X1 or CYP4B1 or CYP1A2 or CYP1A1 or CYP3A43 or ENSMMUG00000022730 or LOC719317 or CYP4F11 or ENSMMUG00000043026 or ENSMMUG00000045340 or CYP2E1 or ENSMMUG00000055298 or CYP2U1 or ENSMMUG00000062035 | -
HMR_0932 | arachidonate + H+ + NADPH + O2 -> 8-HETE + H2O + NADP+ | cytosol | 1.14.14.1 | CYP19A1 or CYP2D6 or LOC678688 or CYP2S1 or CYP1B1 or CYP2C19 or CYP2J2 or LOC678691 or ENSMMUG00000018330 or CYP2B6 or CYP4X1 or CYP4B1 or CYP1A2 or CYP1A1 or CYP3A43 or ENSMMUG00000022730 or LOC719317 or CYP4F11 or ENSMMUG00000043026 or ENSMMUG00000045340 or CYP2E1 or ENSMMUG00000055298 or CYP2U1 or ENSMMUG00000062035 | -
HMR_0933 | arachidonate + H+ + NADPH + O2 -> 9-HETE + H2O + NADP+ | cytosol | 1.14.14.1 | CYP19A1 or CYP2D6 or LOC678688 or CYP2S1 or CYP1B1 or CYP2C19 or CYP2J2 or LOC678691 or ENSMMUG00000018330 or CYP2B6 or CYP4X1 or CYP4B1 or CYP1A2 or CYP1A1 or CYP3A43 or ENSMMUG00000022730 or LOC719317 or CYP4F11 or ENSMMUG00000043026 or ENSMMUG00000045340 or CYP2E1 or ENSMMUG00000055298 or CYP2U1 or ENSMMUG00000062035 | -
HMR_0934 | arachidonate + H+ + NADPH + O2 -> 10-HETE + H2O + NADP+ | cytosol | 1.14.14.1 | CYP19A1 or CYP2D6 or LOC678688 or CYP2S1 or CYP1B1 or CYP2C19 or CYP2J2 or LOC678691 or ENSMMUG00000018330 or CYP2B6 or CYP4X1 or CYP4B1 or CYP1A2 or CYP1A1 or CYP3A43 or ENSMMUG00000022730 or LOC719317 or CYP4F11 or ENSMMUG00000043026 or ENSMMUG00000045340 or CYP2E1 or ENSMMUG00000055298 or CYP2U1 or ENSMMUG00000062035 | -
HMR_0935 | arachidonate + H+ + NADPH + O2 -> 11-HETE + H2O + NADP+ | cytosol | 1.14.14.1 | CYP19A1 or CYP2D6 or LOC678688 or CYP2S1 or CYP1B1 or CYP2C19 or CYP2J2 or LOC678691 or ENSMMUG00000018330 or CYP2B6 or CYP4X1 or CYP4B1 or CYP1A2 or CYP1A1 or CYP3A43 or ENSMMUG00000022730 or LOC719317 or CYP4F11 or ENSMMUG00000043026 or ENSMMUG00000045340 or CYP2E1 or ENSMMUG00000055298 or CYP2U1 or ENSMMUG00000062035 | -
HMR_0936 | arachidonate + H+ + NADPH + O2 -> 13-HETE + H2O + NADP+ | cytosol | 1.14.14.1 | CYP19A1 or CYP2D6 or LOC678688 or CYP2S1 or CYP1B1 or CYP2C19 or CYP2J2 or LOC678691 or ENSMMUG00000018330 or CYP2B6 or CYP4X1 or CYP4B1 or CYP1A2 or CYP1A1 or CYP3A43 or ENSMMUG00000022730 or LOC719317 or CYP4F11 or ENSMMUG00000043026 or ENSMMUG00000045340 or CYP2E1 or ENSMMUG00000055298 or CYP2U1 or ENSMMUG00000062035 | -
HMR_0937 | arachidonate + H+ + NADPH + O2 -> 16(R)-HETE + H2O + NADP+ | cytosol | 1.14.14.1 | CYP19A1 or CYP2D6 or LOC678688 or CYP2S1 or CYP1B1 or CYP2C19 or CYP2J2 or LOC678691 or ENSMMUG00000018330 or CYP2B6 or CYP4X1 or CYP4B1 or CYP1A2 or CYP1A1 or CYP3A43 or ENSMMUG00000022730 or LOC719317 or CYP4F11 or ENSMMUG00000043026 or ENSMMUG00000045340 or CYP2E1 or ENSMMUG00000055298 or CYP2U1 or ENSMMUG00000062035 | -
HMR_0938 | arachidonate + H+ + NADPH + O2 -> 17-HETE + H2O + NADP+ | cytosol | 1.14.14.1 | CYP19A1 or CYP2D6 or LOC678688 or CYP2S1 or CYP1B1 or CYP2C19 or CYP2J2 or LOC678691 or ENSMMUG00000018330 or CYP2B6 or CYP4X1 or CYP4B1 or CYP1A2 or CYP1A1 or CYP3A43 or ENSMMUG00000022730 or LOC719317 or CYP4F11 or ENSMMUG00000043026 or ENSMMUG00000045340 or CYP2E1 or ENSMMUG00000055298 or CYP2U1 or ENSMMUG00000062035 | -
HMR_0939 | arachidonate + H+ + NADPH + O2 -> 18-HETE + H2O + NADP+ | cytosol | 1.14.14.1 | CYP19A1 or CYP2D6 or LOC678688 or CYP2S1 or CYP1B1 or CYP2C19 or CYP2J2 or LOC678691 or ENSMMUG00000018330 or CYP2B6 or CYP4X1 or CYP4B1 or CYP1A2 or CYP1A1 or CYP3A43 or ENSMMUG00000022730 or LOC719317 or CYP4F11 or ENSMMUG00000043026 or ENSMMUG00000045340 or CYP2E1 or ENSMMUG00000055298 or CYP2U1 or ENSMMUG00000062035 | -
HMR_0940 | arachidonate + H+ + NADPH + O2 -> 19(S)-HETE + H2O + NADP+ | cytosol | 1.14.14.1 | CYP19A1 or CYP2D6 or LOC678688 or CYP2S1 or CYP1B1 or CYP2C19 or CYP2J2 or LOC678691 or ENSMMUG00000018330 or CYP2B6 or CYP4X1 or CYP4B1 or CYP1A2 or CYP1A1 or CYP3A43 or ENSMMUG00000022730 or LOC719317 or CYP4F11 or ENSMMUG00000043026 or ENSMMUG00000045340 or CYP2E1 or ENSMMUG00000055298 or CYP2U1 or ENSMMUG00000062035 | -
HMR_0941 | arachidonate + H+ + NADPH + O2 -> 20-hydroxy-arachidonate + H2O + NADP+ | cytosol | 1.14.15.3 | CYP4A45 or CYP4A11 | -
HMR_0942: Unspecific Monooxygenase | arachidonate + H+ + NADPH + O2 -> 5,6-EET + H2O + NADP+ | cytosol | 1.14.14.1 | CYP19A1 or CYP2D6 or LOC678688 or CYP2S1 or CYP1B1 or CYP2C19 or CYP2J2 or LOC678691 or ENSMMUG00000018330 or CYP2B6 or CYP4X1 or CYP4B1 or CYP1A2 or CYP1A1 or CYP3A43 or ENSMMUG00000022730 or LOC719317 or CYP4F11 or ENSMMUG00000043026 or ENSMMUG00000045340 or CYP2E1 or ENSMMUG00000055298 or CYP2U1 or ENSMMUG00000062035 | -
HMR_0945 | 5,6-EET + H2O -> 5,6-DHET | cytosol | 3.3.2.9, 3.3.2.10 | EPHX1 or EPHX2 | -
HMR_0943 | arachidonate + FADH2 + O2 -> 5,6-EET + FAD + H2O | cytosol | 1.14.14.1 | CYP19A1 or CYP2D6 or LOC678688 or CYP2S1 or CYP1B1 or CYP2C19 or CYP2J2 or LOC678691 or ENSMMUG00000018330 or CYP2B6 or CYP4X1 or CYP4B1 or CYP1A2 or CYP1A1 or CYP3A43 or ENSMMUG00000022730 or LOC719317 or CYP4F11 or ENSMMUG00000043026 or ENSMMUG00000045340 or CYP2E1 or ENSMMUG00000055298 or CYP2U1 or ENSMMUG00000062035 | 8651708
HMR_0944 | arachidonate + FADH2 + O2 -> 5,6-EET + FAD + H2O | endoplasmic reticulum | 1.14.14.1 | CYP19A1 or CYP2D6 or LOC678688 or CYP2S1 or CYP1B1 or CYP2C19 or CYP2J2 or LOC678691 or ENSMMUG00000018330 or CYP2B6 or CYP4X1 or CYP4B1 or CYP1A2 or CYP1A1 or CYP3A43 or ENSMMUG00000022730 or LOC719317 or CYP4F11 or ENSMMUG00000043026 or ENSMMUG00000045340 or CYP2E1 or ENSMMUG00000055298 or CYP2U1 or ENSMMUG00000062035 | 8651708
HMR_0946: Unspecific Monooxygenase | arachidonate + H+ + NADPH + O2 -> 8,9-EET + H2O + NADP+ | cytosol | 1.14.14.1 | CYP19A1 or CYP2D6 or LOC678688 or CYP2S1 or CYP1B1 or CYP2C19 or CYP2J2 or LOC678691 or ENSMMUG00000018330 or CYP2B6 or CYP4X1 or CYP4B1 or CYP1A2 or CYP1A1 or CYP3A43 or ENSMMUG00000022730 or LOC719317 or CYP4F11 or ENSMMUG00000043026 or ENSMMUG00000045340 or CYP2E1 or ENSMMUG00000055298 or CYP2U1 or ENSMMUG00000062035 | -
HMR_0949 | 8,9-EET + H2O -> 8,9-DHET | cytosol | 3.3.2.9, 3.3.2.10 | EPHX1 or EPHX2 | -
HMR_0947 | arachidonate + FADH2 + O2 -> 8,9-EET + FAD + H2O | cytosol | 1.14.14.1 | CYP19A1 or CYP2D6 or LOC678688 or CYP2S1 or CYP1B1 or CYP2C19 or CYP2J2 or LOC678691 or ENSMMUG00000018330 or CYP2B6 or CYP4X1 or CYP4B1 or CYP1A2 or CYP1A1 or CYP3A43 or ENSMMUG00000022730 or LOC719317 or CYP4F11 or ENSMMUG00000043026 or ENSMMUG00000045340 or CYP2E1 or ENSMMUG00000055298 or CYP2U1 or ENSMMUG00000062035 | 8651708
HMR_0948 | arachidonate + FADH2 + O2 -> 8,9-EET + FAD + H2O | endoplasmic reticulum | 1.14.14.1 | CYP19A1 or CYP2D6 or LOC678688 or CYP2S1 or CYP1B1 or CYP2C19 or CYP2J2 or LOC678691 or ENSMMUG00000018330 or CYP2B6 or CYP4X1 or CYP4B1 or CYP1A2 or CYP1A1 or CYP3A43 or ENSMMUG00000022730 or LOC719317 or CYP4F11 or ENSMMUG00000043026 or ENSMMUG00000045340 or CYP2E1 or ENSMMUG00000055298 or CYP2U1 or ENSMMUG00000062035 | 8651708
HMR_0950: HMR 0950 | arachidonate + H+ + NADPH + O2 -> 11,12-EET + H2O + NADP+ | cytosol | 1.14.14.1 | CYP19A1 or CYP2D6 or LOC678688 or CYP2S1 or CYP1B1 or CYP2C19 or CYP2J2 or LOC678691 or ENSMMUG00000018330 or CYP2B6 or CYP4X1 or CYP4B1 or CYP1A2 or CYP1A1 or CYP3A43 or ENSMMUG00000022730 or LOC719317 or CYP4F11 or ENSMMUG00000043026 or ENSMMUG00000045340 or CYP2E1 or ENSMMUG00000055298 or CYP2U1 or ENSMMUG00000062035 | -
HMR_0953 | 11,12-EET + H2O -> 11,12-DHET | cytosol | 3.3.2.9, 3.3.2.10 | EPHX1 or EPHX2 | -
HMR_1065 | 11,12-EET + ATP + CoA + 2 H2O + NAD+ + O2 -> 9,10-epoxy-(6Z,12Z)-octadecadienoic acid + acetyl-CoA + AMP + H2O2 + NADH + PPi | cytosol | 1.1.1.35, 1.3.3.6, 2.3.1.154, 2.3.1.16, 3.1.2.2, 4.2.1.17, 5.1.99.4, 6.2.1.- | SLC27A1 or ACAA1 or SLC27A2 or ACAA2 or ACOT7 or HADHA or HADHB or ACOX3 or HSD17B10 or ACOT8 or SLC27A4 or ACOX1 or AASDH or ACSF2 or ENSMMUG00000017685 or SLC27A3 or ACSF3 or HADH or ECHS1 or BAAT | -
HMR_1066 | 9,10-epoxy-(6Z,12Z)-octadecadienoic acid + ATP + CoA + 2 H2O + NAD+ + O2 -> 7,8-epoxy-(4Z,10Z)-hexadecadienoic acid + acetyl-CoA + AMP + 2 H+ + H2O2 + NADH + PPi | cytosol | 1.1.1.35, 1.3.3.6, 2.3.1.154, 2.3.1.16, 3.1.2.2, 4.2.1.17, 5.1.99.4, 6.2.1.- | SLC27A1 or ACAA1 or SLC27A2 or ACAA2 or ACOT7 or HADHA or HADHB or ACOX3 or HSD17B10 or ACOT8 or SLC27A4 or ACOX1 or AASDH or ACSF2 or ENSMMUG00000017685 or SLC27A3 or ACSF3 or HADH or ECHS1 or BAAT | -
HMR_1067 | 7,8-epoxy-(4Z,10Z)-hexadecadienoic acid + ATP + CoA + 2 H2O + NAD+ + O2 -> 5,6-epoxy-(8Z)-tetradecenoic acid + acetyl-CoA + AMP + H2O2 + NADH + PPi | cytosol | 1.1.1.35, 1.3.3.6, 2.3.1.154, 2.3.1.16, 3.1.2.2, 4.2.1.17, 5.1.99.4, 6.2.1.- | SLC27A1 or ACAA1 or SLC27A2 or ACAA2 or ACOT7 or HADHA or HADHB or ACOX3 or HSD17B10 or ACOT8 or SLC27A4 or ACOX1 or AASDH or ACSF2 or ENSMMUG00000017685 or SLC27A3 or ACSF3 or HADH or ECHS1 or BAAT | -
HMR_0951 | arachidonate + FADH2 + O2 -> 11,12-EET + FAD + H2O | cytosol | 1.14.14.1 | CYP19A1 or CYP2D6 or LOC678688 or CYP2S1 or CYP1B1 or CYP2C19 or CYP2J2 or LOC678691 or ENSMMUG00000018330 or CYP2B6 or CYP4X1 or CYP4B1 or CYP1A2 or CYP1A1 or CYP3A43 or ENSMMUG00000022730 or LOC719317 or CYP4F11 or ENSMMUG00000043026 or ENSMMUG00000045340 or CYP2E1 or ENSMMUG00000055298 or CYP2U1 or ENSMMUG00000062035 | 8651708
HMR_0954: HMR 0954 | arachidonate + H+ + NADPH + O2 -> 14,15-EET + H2O + NADP+ | cytosol | 1.14.14.1 | CYP19A1 or CYP2D6 or LOC678688 or CYP2S1 or CYP1B1 or CYP2C19 or CYP2J2 or LOC678691 or ENSMMUG00000018330 or CYP2B6 or CYP4X1 or CYP4B1 or CYP1A2 or CYP1A1 or CYP3A43 or ENSMMUG00000022730 or LOC719317 or CYP4F11 or ENSMMUG00000043026 or ENSMMUG00000045340 or CYP2E1 or ENSMMUG00000055298 or CYP2U1 or ENSMMUG00000062035 | -
HMR_0957 | 14,15-EET + H2O -> 14,15-DHET | cytosol | 3.3.2.9, 3.3.2.10 | EPHX1 or EPHX2 | -
HMR_1068 | 14,15-EET + ATP + CoA + 2 H2O + NAD+ + O2 -> 12,13-epoxy-(6Z,9Z)-octadecadienoic acid + acetyl-CoA + AMP + H2O2 + NADH + PPi | cytosol | 1.1.1.35, 1.3.3.6, 2.3.1.154, 2.3.1.16, 3.1.2.2, 4.2.1.17, 5.1.99.4, 6.2.1.- | SLC27A1 or ACAA1 or SLC27A2 or ACAA2 or ACOT7 or HADHA or HADHB or ACOX3 or HSD17B10 or ACOT8 or SLC27A4 or ACOX1 or AASDH or ACSF2 or ENSMMUG00000017685 or SLC27A3 or ACSF3 or HADH or ECHS1 or BAAT | -
HMR_1069 | 12,13-epoxy-(6Z,9Z)-octadecadienoic acid + ATP + CoA + 2 H2O + NAD+ + O2 -> 10,11-epoxy-(4Z,7Z)-hexadecadienoic acid + acetyl-CoA + AMP + 2 H+ + H2O2 + NADH + PPi | cytosol | 1.1.1.35, 1.3.3.6, 2.3.1.154, 2.3.1.16, 3.1.2.2, 4.2.1.17, 5.1.99.4, 6.2.1.- | SLC27A1 or ACAA1 or SLC27A2 or ACAA2 or ACOT7 or HADHA or HADHB or ACOX3 or HSD17B10 or ACOT8 or SLC27A4 or ACOX1 or AASDH or ACSF2 or ENSMMUG00000017685 or SLC27A3 or ACSF3 or HADH or ECHS1 or BAAT | -
HMR_1070 | 10,11-epoxy-(4Z,7Z)-hexadecadienoic acid + ATP + CoA + H+ + 2 H2O + NAD+ + O2 -> 8,9-epoxy-(5Z)-tetradecenoic acid + acetyl-CoA + AMP + H2O2 + NADH + PPi | cytosol | 1.1.1.35, 1.3.3.6, 2.3.1.154, 2.3.1.16, 3.1.2.2, 4.2.1.17, 5.1.99.4, 6.2.1.- | SLC27A1 or ACAA1 or SLC27A2 or ACAA2 or ACOT7 or HADHA or HADHB or ACOX3 or HSD17B10 or ACOT8 or SLC27A4 or ACOX1 or AASDH or ACSF2 or ENSMMUG00000017685 or SLC27A3 or ACSF3 or HADH or ECHS1 or BAAT | -
HMR_0955 | arachidonate + FADH2 + O2 -> 14,15-EET + FAD + H2O | cytosol | 1.14.14.1 | CYP19A1 or CYP2D6 or LOC678688 or CYP2S1 or CYP1B1 or CYP2C19 or CYP2J2 or LOC678691 or ENSMMUG00000018330 or CYP2B6 or CYP4X1 or CYP4B1 or CYP1A2 or CYP1A1 or CYP3A43 or ENSMMUG00000022730 or LOC719317 or CYP4F11 or ENSMMUG00000043026 or ENSMMUG00000045340 or CYP2E1 or ENSMMUG00000055298 or CYP2U1 or ENSMMUG00000062035 | 8651708
HMR_0956 | arachidonate + FADH2 + O2 -> 14,15-EET + FAD + H2O | endoplasmic reticulum | 1.14.14.1 | CYP19A1 or CYP2D6 or LOC678688 or CYP2S1 or CYP1B1 or CYP2C19 or CYP2J2 or LOC678691 or ENSMMUG00000018330 or CYP2B6 or CYP4X1 or CYP4B1 or CYP1A2 or CYP1A1 or CYP3A43 or ENSMMUG00000022730 or LOC719317 or CYP4F11 or ENSMMUG00000043026 or ENSMMUG00000045340 or CYP2E1 or ENSMMUG00000055298 or CYP2U1 or ENSMMUG00000062035 | 8651708
HMR_0958 | arachidonate + O2 -> 5(S)-HPETE | cytosol | 1.13.11.34 | ALOX5 | 3118366, 3164719, 3006030
HMR_0959 | 5(S)-HPETE -> H2O + leukotriene A4 | cytosol | 1.13.11.34 | ALOX5 | 3164719, 3118366, 3006030
HMR_0960: Glutathione Peroxidase | 5(S)-HPETE + 2 GSH -> 5(S)-HETE + GSSG + H2O | cytosol | 1.11.1.9 | GPX6 or GPX5 or PRDX6 or GPX1 or GPX2 or GPX4 or GPX3 or GPX8 or GPX7 | -
HMR_0961 | 5(S)-HETE + 2 H+ + O2 -> H2O + leukotriene B4 | cytosol | 1.13.11.31 | ALOX12 | 1326548, 7929234
RE3470C: Carbonyl Reductase (NADPH) | leukotriene B4 + NADP+ <-> 5-oxo-12-HETE + H+ + NADPH | cytosol | 1.1.1.184 | ENSMMUG00000020565 | 1326548, 7929234
HMR_0979: HMR 0979 | 5-oxo-12-HETE <-> 5-oxo-6-trans-LTB4 | cytosol | - | - | 1326548, 7929234
HMR_0980: Carbonyl Reductase (NADPH) | 5,12-DiHETE + NADP+ <-> 5-oxo-12-HETE + H+ + NADPH | cytosol | 1.1.1.184 | DHRS4L1 or DHRS4 or ENSMMUG00000020565 | 7929234, 1326548
RE3514C: Leukotriene-B4 20-Monooxygenase | H+ + leukotriene B4 + NADPH + O2 -> 5,12,20-TriHETE + H2O + NADP+ | cytosol | 1.14.13.30 | - | 10224163, 2377602, 9837935
HMR_0969 | 5(S)-HETE + H+ + NADPH + O2 -> 20-hydroxy-5S-HETE + H2O + NADP+ | cytosol | 1.14.13.30 | ENSMMUG00000010734 or CYP4F22 or LOC719317 or CYP4F11 | 7929234, 1326548
HMR_0971 | 5(S)-HETE + 2 H+ + O2 -> 5,15-DiHETE + H2O | cytosol | 1.13.11.34 | ALOX5 | 1326548, 7929234
HMR_0973 | 5(S)-HETE + NADP+ <-> 5-oxo-ETE + H+ + NADPH | cytosol | 1.1.1.184 | DHRS4L1 or DHRS4 or ENSMMUG00000020565 | 1326548, 7929234
HMR_0976 | 5-oxo-ETE + 2 H+ + O2 -> 5-oxo-12-HETE + H2O | cytosol | 1.13.11.31 | ALOX12 | 7929234, 1326548
RE3526C: Arachidonate 12-Lipoxygenase | 2 5-oxo-ETE + O2 -> 2 5-oxo-12-HETE | cytosol | 1.13.11.31 | ALOX12 | 1326548, 7929234
HMR_0988 | 15(S)-HETE + GSSG + H2O <-> 15(S)-HPETE + 2 GSH | cytosol | 1.11.1.9 | GPX6 or GPX5 or PRDX6 or GPX1 or GPX2 or GPX4 or GPX3 or GPX8 or GPX7 | -
HMR_0991 | 15(S)-HPETE <-> 15H-11,12-EETA | cytosol | 1.14.14.1 | CYP19A1 or CYP2D6 or LOC678688 or CYP2S1 or CYP1B1 or CYP2C19 or CYP2J2 or LOC678691 or ENSMMUG00000018330 or CYP2B6 or CYP4X1 or CYP4B1 or CYP1A2 or CYP1A1 or CYP3A43 or ENSMMUG00000022730 or LOC719317 or CYP4F11 or ENSMMUG00000043026 or ENSMMUG00000045340 or CYP2E1 or ENSMMUG00000055298 or CYP2U1 or ENSMMUG00000062035 | -
HMR_0992 | 11,12,15-THETA <-> 15H-11,12-EETA + H2O | cytosol | 1.14.14.1 | CYP19A1 or CYP2D6 or LOC678688 or CYP2S1 or CYP1B1 or CYP2C19 or CYP2J2 or LOC678691 or ENSMMUG00000018330 or CYP2B6 or CYP4X1 or CYP4B1 or CYP1A2 or CYP1A1 or CYP3A43 or ENSMMUG00000022730 or LOC719317 or CYP4F11 or ENSMMUG00000043026 or ENSMMUG00000045340 or CYP2E1 or ENSMMUG00000055298 or CYP2U1 or ENSMMUG00000062035 | -
HMR_0993 | 11h-14,15-EETA <-> 15(S)-HPETE | cytosol | 1.14.14.1 | CYP19A1 or CYP2D6 or LOC678688 or CYP2S1 or CYP1B1 or CYP2C19 or CYP2J2 or LOC678691 or ENSMMUG00000018330 or CYP2B6 or CYP4X1 or CYP4B1 or CYP1A2 or CYP1A1 or CYP3A43 or ENSMMUG00000022730 or LOC719317 or CYP4F11 or ENSMMUG00000043026 or ENSMMUG00000045340 or CYP2E1 or ENSMMUG00000055298 or CYP2U1 or ENSMMUG00000062035 | -
HMR_1010 | 14,15-DiHETE <-> 15(S)-HPETE | cytosol | 1.13.11.31 | ALOX12 | 10224163
HMR_1015 | 15(S)-HPETE + O2 -> 5,6-epoxytetraene + H2O2 | cytosol | 1.13.11.34 | ALOX5 | 9870464, 11323741
HMR_1020 | 5,6-epoxytetraene + H2O <-> lipoxin B4 | cytosol | 3.3.2.9, 3.3.2.10 | EPHX1 or EPHX2 | 11323741, 9870464
HMR_1025 | 5,6-epoxytetraene + H2O <-> lipoxin A4 | cytosol | 3.3.2.9, 3.3.2.10 | EPHX1 or EPHX2 | 9870464, 11323741
HMR_1037: Arachidonate 12-Lipoxygenase | 12(S)-HPETE + 2 GSH -> 12(S)-HETE + GSSG + H2O | cytosol | 1.13.11.31 | ALOX12 | -
HMR_1040 | 12(S)-HETE + NADP+ -> 12-oxoETE + H+ + NADPH | cytosol | - | - | -
HMR_1071 | 12(S)-HETE + H+ + NADPH + O2 -> 12,20-diHETE + H2O + NADP+ | cytosol | 1.14.13.30 | ENSMMUG00000010734 or CYP4F22 or LOC719317 or CYP4F11 | 3040745
HMR_1073 | 12(S)-HETE + 2 H+ + O2 -> 11,12-dihydroxy-(5E,7E,9E,14Z)-eicosatetraenoate + H2O | cytosol | 1.13.11.31 | ALOX12 | -
HMR_1074 | 12(S)-HETE + H+ + NADH <-> 12-hetre + NAD+ | cytosol | 1.3.1.- | TECRL or LOC711690 or HSD17B12 or ENSMMUG00000031944 | -
HMR_1075 | 12(S)-HETE + 2 H+ + O2 -> H2O + leukotriene B4 | cytosol | 1.13.11.34 | ALOX5 | 9837935, 2377602, 10224163
HMR_1050 | GSH + hepoxilin A3 <-> hepoxilin A3-c | cytosol | 2.5.1.18 | GSTZ1 or GSTM3 or GSTA4 or GSTO1 or MGST3 or ENSMMUG00000017137 or GSTP1 or LOC706634 or ENSMMUG00000020851 or MGST2 or HPGDS or GSTT2B or LOC711229 or MGST1 or PTGES or GSTO2 | 9755286
HMR_1063 | 8(S)-HPETE + 2 GSH -> 8(S)-HETE + GSSG + H2O | cytosol | 1.13.11.31 | ALOX12 | -
HMR_0963: Glutathione Peroxidase | 5(S)-HPETE + 2 GSH -> 5(S)-HETE + GSSG + H2O | mitochondria | 1.11.1.9 | GPX6 or GPX5 or PRDX6 or GPX1 or GPX2 or GPX4 or GPX3 or GPX8 or GPX7 | -
HMR_0964 | 5(S)-HETE + 2 H+ + O2 -> H2O + leukotriene B4 | mitochondria | 1.13.11.31 | ALOX12 | 1326548, 7929234
RE3470M: Carbonyl Reductase (NADPH) | leukotriene B4 + NADP+ <-> H+ + NADPH + 5-oxo-12-HETE | mitochondria | 1.1.1.184 | DHRS4L1 or DHRS4 | 1326548, 7929234
RE3476M: Carbonyl Reductase (NADPH) | 5(S)-HETE + NADP+ <-> H+ + NADPH + 5-oxo-ETE | mitochondria | 1.1.1.184 | DHRS4L1 or DHRS4 | 1326548, 7929234
RE3526M: Arachidonate 12-Lipoxygenase | O2 + 2 5-oxo-ETE -> 2 5-oxo-12-HETE | mitochondria | 1.13.11.31 | - | 1326548, 7929234
HMR_0967 | 5(S)-HETE + 2 H+ + O2 -> H2O + leukotriene B4 | endoplasmic reticulum | 1.13.11.31 | ALOX12 | 1326548, 7929234
RE3514R: Leukotriene-B4 20-Monooxygenase | H+ + leukotriene B4 + NADPH + O2 -> H2O + NADP+ + 5,12,20-TriHETE | endoplasmic reticulum | 1.14.13.30 | ENSMMUG00000010734 or CYP4F22 | 10224163, 2377602, 9837935
HMR_0981: Leukotriene-B4 20-Monooxygenase | 5,12-DiHETE + H+ + NADPH + O2 -> 5,12,20-TriHETE + H2O + NADP+ | cytosol | 1.14.13.30 | ENSMMUG00000010734 or CYP4F22 or LOC719317 or CYP4F11 | 9837935, 2377602, 10224163
HMR_0983 | arachidonate + O2 -> 15(S)-HPETE | cytosol | 1.13.11.33 | ALOX15 | -
HMR_0985: Arachidonate 15-Lipoxygenase | arachidonate + O2 -> 15(S)-HPETE | nucleus | 1.13.11.33 | ALOX15 | -
HMR_1011 | 14,15-DiHETE <-> 15(S)-HPETE | nucleus | 1.13.11.31 | ALOX12 | 10224163
HMR_1016 | 15(S)-HPETE + O2 -> 5,6-epoxytetraene + H2O2 | nucleus | 1.13.11.34 | ALOX5 | 9870464, 11323741
HMR_1021 | 5,6-epoxytetraene + H2O <-> lipoxin B4 | nucleus | 3.3.2.9, 3.3.2.10 | EPHX1 or EPHX2 | 11323741, 9870464
HMR_1026 | 5,6-epoxytetraene + H2O <-> lipoxin A4 | nucleus | 3.3.2.9, 3.3.2.10 | EPHX1 or EPHX2 | 9870464, 11323741
HMR_0986: Arachidonate 15-Lipoxygenase | arachidonate + O2 -> 15(S)-HPETE | endoplasmic reticulum | 1.13.11.33 | ALOX15 | -
HMR_1017 | 15(S)-HPETE + O2 -> 5,6-epoxytetraene + H2O2 | endoplasmic reticulum | 1.13.11.34 | ALOX5 | 9870464, 11323741
HMR_1022 | 5,6-epoxytetraene + H2O <-> lipoxin B4 | endoplasmic reticulum | 3.3.2.9, 3.3.2.10 | EPHX1 or EPHX2 | 11323741, 9870464
HMR_1027 | 5,6-epoxytetraene + H2O <-> lipoxin A4 | endoplasmic reticulum | 3.3.2.9, 3.3.2.10 | EPHX1 or EPHX2 | 9870464, 11323741
HMR_0989 | 15(S)-HETE + NADP+ -> 15-oxoETE + H+ + NADPH | cytosol | 1.1.1.232 | - | -
HMR_0990 | 15(S)-HETE + NAD+ -> 15-oxoETE + H+ + NADH | cytosol | 1.1.1.232 | - | -
HMR_0994 | 11,14,15-THETA <-> 11h-14,15-EETA + H2O | cytosol | 1.14.14.1 | CYP19A1 or CYP2D6 or LOC678688 or CYP2S1 or CYP1B1 or CYP2C19 or CYP2J2 or LOC678691 or ENSMMUG00000018330 or CYP2B6 or CYP4X1 or CYP4B1 or CYP1A2 or CYP1A1 or CYP3A43 or ENSMMUG00000022730 or LOC719317 or CYP4F11 or ENSMMUG00000043026 or ENSMMUG00000045340 or CYP2E1 or ENSMMUG00000055298 or CYP2U1 or ENSMMUG00000062035 | -
HMR_0995 | arachidonate + H+ + NADPH + O2 -> 15(R)-HETE + H2O + NADP+ | cytosol | 1.14.99.1 | PTGS1 or PTGS2 | -
HMR_0998 | 15(R)-HETE + O2 -> (5S,6S)-epoxy-(15R)-hydroxy-ETE + H2O | cytosol | 1.13.11.34 | ALOX5 | 11323741, 9870464
HMR_1002 | (5S,6S)-epoxy-(15R)-hydroxy-ETE + H2O <-> 15-epi-lipoxin A4 | cytosol | 3.3.2.9, 3.3.2.10 | EPHX1 or EPHX2 | 11323741, 9870464
HMR_1006 | (5S,6S)-epoxy-(15R)-hydroxy-ETE + H2O <-> 15-epi-lipoxin B4 | cytosol | 3.3.2.9, 3.3.2.10 | EPHX1 or EPHX2 | 11323741, 9870464
HMR_0997 | arachidonate + H+ + NADPH + O2 -> 15(R)-HETE + H2O + NADP+ | endoplasmic reticulum | 1.14.99.1 | PTGS1 or PTGS2 | -
HMR_1000 | 15(R)-HETE + O2 -> (5S,6S)-epoxy-(15R)-hydroxy-ETE + H2O | endoplasmic reticulum | 1.13.11.34 | ALOX5 | 11323741, 9870464
HMR_1004 | (5S,6S)-epoxy-(15R)-hydroxy-ETE + H2O <-> 15-epi-lipoxin A4 | endoplasmic reticulum | 3.3.2.9, 3.3.2.10 | EPHX1 or EPHX2 | 11323741, 9870464
HMR_1008 | (5S,6S)-epoxy-(15R)-hydroxy-ETE + H2O <-> 15-epi-lipoxin B4 | endoplasmic reticulum | 3.3.2.9, 3.3.2.10 | EPHX1 or EPHX2 | 11323741, 9870464
HMR_1013 | 14,15-DiHETE + 2 H+ + O2 -> H2O + lipoxin B4 | cytosol | 1.13.11.34 | ALOX5 | 9870464, 11323741
HMR_1014 | 14,15-DiHETE + 2 H+ + O2 -> H2O + lipoxin B4 | nucleus | 1.13.11.34 | ALOX5 | 9870464, 11323741
HMR_1029 | arachidonate + O2 -> 12(S)-HPETE | cytosol | 1.13.11.31 | ALOX12 | -
HMR_1041 | 12(S)-HPETE <-> hepoxilin B3 | cytosol | 5.4.4.- | - | -
HMR_1042 | H2O + hepoxilin B3 <-> trioxilin B3 | cytosol | - | - | -
HMR_1043 | 12(S)-HPETE <-> hepoxilin A3 | cytosol | 1.11.1.9 | GPX6 or GPX5 or PRDX6 or GPX1 or GPX2 or GPX4 or GPX3 or GPX8 or GPX7 | 9837935, 3942774, 2377602, 10224163
HMR_1055 | H2O + hepoxilin A3 <-> trioxilin A3 | cytosol | 3.3.2.9, 3.3.2.10 | EPHX1 or EPHX2 | 3942774
HMR_1059 | H+ + hepoxilin A3 + NADPH + O2 -> 20-OH-hepoxilin A3 + H2O + NADP+ | cytosol | 1.14.13.30 | ENSMMUG00000010734 or CYP4F22 or LOC719317 or CYP4F11 | 9837935, 2377602, 10224163
HMR_1030: Arachidonate:Oxygen 12-Oxidoreductase | arachidonate + O2 -> 12(S)-HPETE | extracellular | 1.13.11.31 | ALOX12 | -
HMR_1045 | 12(S)-HPETE <-> hepoxilin A3 | extracellular | 1.11.1.9 | GPX6 or GPX5 or PRDX6 or GPX1 or GPX2 or GPX4 or GPX3 or GPX8 or GPX7 | 9837935, 3942774, 2377602, 10224163
HMR_1033: Arachidonate:Oxygen 12-Oxidoreductase | arachidonate + O2 -> 12(S)-HPETE | endoplasmic reticulum | 1.13.11.31 | ALOX12 | -
HMR_1039: Arachidonate 12-Lipoxygenase | 12(S)-HPETE + 2 GSH -> 12(S)-HETE + GSSG + H2O | endoplasmic reticulum | 1.13.11.31 | ALOX12 | -
HMR_1072 | 12(S)-HETE + H+ + NADPH + O2 -> 12,20-diHETE + H2O + NADP+ | endoplasmic reticulum | 1.14.13.30 | ENSMMUG00000010734 or CYP4F22 or LOC719317 or CYP4F11 | 3040745
HMR_1077: Arachidonate 5-Lipoxygenase | 12(S)-HETE + 2 H+ + O2 -> H2O + leukotriene B4 | endoplasmic reticulum | 1.13.11.34 | ALOX5 | 9837935, 2377602, 10224163
HMR_1049 | 12(S)-HPETE <-> hepoxilin A3 | endoplasmic reticulum | 1.11.1.9 | GPX6 or GPX5 or PRDX6 or GPX1 or GPX2 or GPX4 or GPX3 or GPX8 or GPX7 | 9837935, 3942774, 2377602, 10224163
HMR_1053 | GSH + hepoxilin A3 <-> hepoxilin A3-c | endoplasmic reticulum | 2.5.1.18 | GSTZ1 or GSTM3 or GSTA4 or GSTO1 or MGST3 or ENSMMUG00000017137 or GSTP1 or LOC706634 or ENSMMUG00000020851 or MGST2 or HPGDS or GSTT2B or LOC711229 or MGST1 or PTGES or GSTO2 | 9755286
HMR_1057 | H2O + hepoxilin A3 <-> trioxilin A3 | endoplasmic reticulum | 3.3.2.9, 3.3.2.10 | EPHX1 or EPHX2 | 3942774
HMR_1061 | H+ + hepoxilin A3 + NADPH + O2 -> 20-OH-hepoxilin A3 + H2O + NADP+ | endoplasmic reticulum | 1.14.13.30 | ENSMMUG00000010734 or CYP4F22 or LOC719317 or CYP4F11 | 9837935, 2377602, 10224163
HMR_1062 | arachidonate + O2 -> 8(S)-HPETE | cytosol | 1.13.11.31 | ALOX12 | -
HMR_1064 | arachidonate + O2 -> (11R)-HPETE | cytosol | 1.13.11.31 | ALOX12 | -
HMR_1079 | arachidonate + glycerol + 5 H+ -> 2 H2O + noladin-ether | cytosol | 3.5.1.99 | ENSMMUG00000002714 | -
HMR_3015 | arachidonyl-CoA + H2O -> arachidonate + CoA + H+ | peroxisome | 3.1.2.2, 3.1.2.22 | ACOT7 or ENSMMUG00000006855 or PPT1 or ENSMMUG00000018432 or BAAT | 10092594, 6151837
HMR_0987: Arachidonate 15-Lipoxygenase | arachidonate + O2 -> 15(S)-HPETE | peroxisome | 1.13.11.33 | ALOX15 | -
HMR_1018 | 15(S)-HPETE + O2 -> 5,6-epoxytetraene + H2O2 | peroxisome | 1.13.11.34 | ALOX5 | 9870464, 11323741
HMR_1023 | 5,6-epoxytetraene + H2O <-> lipoxin B4 | peroxisome | 3.3.2.9, 3.3.2.10 | EPHX1 or EPHX2 | 11323741, 9870464
HMR_1028 | 5,6-epoxytetraene + H2O <-> lipoxin A4 | peroxisome | 3.3.2.9, 3.3.2.10 | EPHX1 or EPHX2 | 9870464, 11323741
HMR_0996 | arachidonate + H+ + NADPH + O2 -> 15(R)-HETE + H2O + NADP+ | peroxisome | 1.14.99.1 | PTGS1 or PTGS2 | -
HMR_0999 | 15(R)-HETE + O2 -> (5S,6S)-epoxy-(15R)-hydroxy-ETE + H2O | peroxisome | 1.13.11.34 | ALOX5 | 11323741, 9870464
HMR_1003 | (5S,6S)-epoxy-(15R)-hydroxy-ETE + H2O <-> 15-epi-lipoxin A4 | peroxisome | 3.3.2.9, 3.3.2.10 | EPHX1 or EPHX2 | 11323741, 9870464
HMR_1007 | (5S,6S)-epoxy-(15R)-hydroxy-ETE + H2O <-> 15-epi-lipoxin B4 | peroxisome | 3.3.2.9, 3.3.2.10 | EPHX1 or EPHX2 | 11323741, 9870464
HMR_1034 | arachidonate + O2 -> 12(S)-HPETE | peroxisome | 1.13.11.31 | ALOX12 | -
HMR_1048 | 12(S)-HPETE <-> hepoxilin A3 | peroxisome | 1.11.1.9 | GPX6 or GPX5 or PRDX6 or GPX1 or GPX2 or GPX4 or GPX3 or GPX8 or GPX7 | 9837935, 3942774, 2377602, 10224163
HMR_1054 | GSH + hepoxilin A3 <-> hepoxilin A3-c | peroxisome | 2.5.1.18 | GSTZ1 or GSTM3 or GSTA4 or GSTO1 or MGST3 or ENSMMUG00000017137 or GSTP1 or LOC706634 or ENSMMUG00000020851 or MGST2 or HPGDS or GSTT2B or LOC711229 or MGST1 or PTGES or GSTO2 | 9755286
HMR_1058 | H2O + hepoxilin A3 <-> trioxilin A3 | peroxisome | 3.3.2.9, 3.3.2.10 | EPHX1 or EPHX2 | 3942774
RE2048N: Arachidonate 5-Lipoxygenase | O2 + 15(R)-HETE -> H2O + (5S,6S)-epoxy-(15R)-hydroxy-ETE | nucleus | 1.13.11.34 | ALOX5 | 11323741, 9870464
RE3287R: Unspecific Monooxygenase | arachidonate + FADH2 + O2 -> FAD + H2O + 11,12-EET | endoplasmic reticulum | 1.14.14.1 | CYP19A1 or CYP2D6 or LOC678688 or CYP2S1 or CYP1B1 or CYP2C19 or CYP2J2 or LOC678691 or ENSMMUG00000018330 or CYP2B6 or CYP4X1 or CYP4B1 or CYP1A2 or CYP1A1 or CYP3A43 or ENSMMUG00000022730 or LOC719317 or CYP4F11 or ENSMMUG00000043026 or ENSMMUG00000045340 or CYP2E1 or ENSMMUG00000055298 or ENSMMUG00000062035 | 8651708
RE3474R: Leukotriene-B4 20-Monooxygenase | 5(S)-HETE + H+ + NADPH + O2 -> H2O + NADP+ + 20-hydroxy-5S-HETE | endoplasmic reticulum | 1.14.13.30 | ENSMMUG00000010734 or CYP4F22 | 1326548, 7929234
RE3475N: Arachidonate 5-Lipoxygenase | O2 + 2 5(S)-HETE -> 2 5,15-DiHETE | nucleus | 1.13.11.34 | ALOX5 | 1326548, 7929234
RE3476X: Carbonyl Reductase (NADPH) | NADP+ + 5(S)-HETE <-> H+ + NADPH + 5-oxo-ETE | peroxisome | 1.1.1.184 | DHRS4L1 or DHRS4 | 1326548, 7929234
RE3526X: Arachidonate 12-Lipoxygenase | O2 + 2 5-oxo-ETE -> 2 5-oxo-12-HETE | peroxisome | 1.13.11.31 | - | 1326548, 7929234
RE3470X: Carbonyl Reductase (NADPH) | leukotriene B4 + NADP+ <-> H+ + NADPH + 5-oxo-12-HETE | peroxisome | 1.1.1.184 | DHRS4L1 or DHRS4 | 1326548, 7929234
RE3513N: Arachidonate 5-Lipoxygenase | O2 + 2 12(S)-HETE -> 2 leukotriene B4 | nucleus | 1.13.11.34 | ALOX5 | 10224163, 2377602, 9837935
RE3520M: Glutathione Peroxidase | 12(S)-HPETE <-> hepoxilin A3 | mitochondria | 1.11.1.9 | GPX1 or GPX4 | 10224163, 2377602, 3942774, 9837935
RE3521M: Glutathione Transferase | GSH + hepoxilin A3 <-> hepoxilin A3-c | mitochondria | 2.5.1.18 | GSTZ1 or MGST1 | 9755286
RE3520N: Glutathione Peroxidase | 12(S)-HPETE <-> hepoxilin A3 | nucleus | 1.11.1.9 | GPX4 | 10224163, 2377602, 3942774, 9837935
RE3525N: Arachidonate 12-Lipoxygenase | O2 + 2 5(S)-HETE -> 2 leukotriene B4 | nucleus | 1.13.11.31 | - | 1326548, 7929234
RE3525X: Arachidonate 12-Lipoxygenase | O2 + 2 5(S)-HETE -> 2 leukotriene B4 | peroxisome | 1.13.11.31 | - | 1326548, 7929234